# Cell wall organisation > hemicellulose > xyloglucan > biosynthesis > galactosyltransferase (XLT2)

Organism: Zostera marina
Source: MapMan bin assignment (PLAZA 5.0)

Genes assigned to this bin (1):
- Zosma04g16750

Identifier: 21.2.1.1.6
Parent bin: Cell wall organisation > hemicellulose > xyloglucan > biosynthesis
